Organism: Helicobacter pullorum MIT 98-5489
Category: Metabolite Pathway / Metabolic
Propagated by homology from SMP0001910

Genes in the diagram:
ftsH

Compounds and other labels in the diagram:
Curcumin; Dihydrocurcumin; Hydrogen Ion; NADP; NADPH; Tetrahydrocurcumin

Summary:
Curcumin is metabolized by being reduced through a NADPH dependent curcumin reductase resulting in a dihydrocurcumin. This compound is then reduced again through a NADPH-dependent dihydrocurcumin reductase resulting in a tetrahydrocurcumin. It is not know yet how this compound enters E.coli

Pathway: Curcumin Degradation (SMP0465722, PW485103)